A KEGG organism pathway
Organism: Tarenaya hassleriana (spider flower) (Eukaryotes > Plants > Eudicots > Caper family)
Derived from the reference map by orthology, which does not show that the pathway is active here.

Reaction sequence 1:
(1) Ethanolamine => Ethanolamine phosphate. ATP + Ethanolamine <=> ADP + Ethanolamine phosphate (R01468, EC 2.7.1.82). Catalysed by ethanolamine kinase: 104808999, 104815261; choline/ethanolamine kinase: 104799333, 104809913, 104800092, 104816071.
(2) Ethanolamine phosphate => CDP-ethanolamine. CTP + Ethanolamine phosphate <=> Diphosphate + CDP-ethanolamine (R02038, EC 2.7.7.14). Catalysed by ethanolamine-phosphate cytidylyltransferase: 104806660, 104823342.
(3) CDP-ethanolamine => Phosphatidylethanolamine. CDP-ethanolamine + 1,2-Diacyl-sn-glycerol <=> CMP + Phosphatidylethanolamine (R02057, EC 2.7.8.1). Catalysed by ethanolaminephosphotransferase: 104805232, 104825723, 104824047.

Reaction sequence 2 (genes listed for only part of it):
(1) Choline => Choline phosphate. ATP + Choline <=> ADP + Choline phosphate (R01021, EC 2.7.1.32). Catalysed by choline/ethanolamine kinase: 104799333, 104809913, 104800092, 104816071.
(2) Choline phosphate => CDP-choline. CTP + Choline phosphate <=> Diphosphate + CDP-choline (R01890, EC 2.7.7.15). Catalysed by choline-phosphate cytidylyltransferase: 104798566, 104808508, 104800975, 104826160.
(3) CDP-choline => Phosphatidylcholine. Reaction R01321. No gene is listed for this step.

Reaction sequence 3 (genes listed for only part of it):
(1) Phosphatidate => CDP-diacylglycerol. CTP + Phosphatidate <=> Diphosphate + CDP-diacylglycerol (R01799, EC 2.7.7.41). Catalysed by phosphatidate cytidylyltransferase: 104806329, 104817220, 104818548, 104817683, 104811632, 104813567.
(2) CDP-diacylglycerol => Phosphatidylserine. Reaction R01800. No gene is listed for this step.
(3) Phosphatidylserine => Phosphatidylethanolamine. Phosphatidylserine <=> Phosphatidylethanolamine + CO2 (R02055, EC 4.1.1.65). Catalysed by phosphatidylserine decarboxylase: 104817775, 104815498, 104811774.

Further reactions:
Phosphatidyl-N-methylethanolamine => Phosphatidyl-N-dimethylethanolamine. S-Adenosyl-L-methionine + Phosphatidyl-N-methylethanolamine <=> S-Adenosyl-L-homocysteine + Phosphatidyl-N-dimethylethanolamine (R03424, EC 2.1.1.71). Catalysed by phosphatidyl-N-methylethanolamine N-methyltransferase: 104812409.
Phosphatidyl-N-dimethylethanolamine => Phosphatidylcholine. S-Adenosyl-L-methionine + Phosphatidyl-N-dimethylethanolamine <=> S-Adenosyl-L-homocysteine + Phosphatidylcholine (R01320, EC 2.1.1.71). Catalysed by phosphatidyl-N-methylethanolamine N-methyltransferase: 104812409.
Phosphatidylcholine => Phosphatidate. Phosphatidylcholine + H2O <=> Phosphatidate + Choline (R01310, EC 3.1.4.4). Catalysed by phospholipase D1/2: 104799852, 104807516, 104806362, 104804282, 104801467, 104814211, 104815649, 104815021, 104821784, 104818028, 104818736; phospholipase D3/4: 104799020.
Phosphatidate => 1,2-Diacyl-sn-glycerol. Phosphatidate + H2O <=> 1,2-Diacyl-sn-glycerol + Orthophosphate (R02239, EC 3.1.3.4). Catalysed by phosphatidate phosphatase LPIN: 104816297, 104812577, 104822848; diacylglycerol diphosphate phosphatase / phosphatidate phosphatase: 104820378, 104827164, 104823983, 104824156, 104820937.
1,2-Diacyl-sn-glycerol => Phosphatidate. ATP + 1,2-Diacyl-sn-glycerol <=> ADP + Phosphatidate (R02240, EC 2.7.1.107). Catalysed by diacylglycerol kinase (ATP): 104803510, 104814488, 104819982, 104818412, 104819407, 104813532.
Phosphatidylcholine => Choline phosphate + 1,2-Diacyl-sn-glycerol. Phosphatidylcholine + H2O <=> 1,2-Diacyl-sn-glycerol + Choline phosphate (R01312, EC 3.1.4.3). Catalysed by phospholipase C: 104798943, 104800734, 104826453, 104802897.
Phosphatidylcholine => 1-Acyl-sn-glycero-3-phosphocholine. Phosphatidylcholine + H2O <=> 1-Acyl-sn-glycero-3-phosphocholine + Fatty acid (R01315, EC 3.1.1.4). Catalysed by secretory phospholipase A2: 104808905, 104815321; TAG lipase / steryl ester hydrolase / phospholipase A2 / LPA acyltransferase: 104803282, 104823215.
1-Acyl-sn-glycero-3-phosphocholine => Phosphatidylcholine. Acyl-CoA + 1-Acyl-sn-glycero-3-phosphocholine <=> CoA + Phosphatidylcholine (R01318, EC 2.3.1.23). Catalysed by lysophosphatidylcholine acyltransferase / lyso-PAF acetyltransferase: 104802006, 104808171, 104813592; lysophospholipid acyltransferase: 104818214, 104823570.
Phosphatidylcholine => 2-Acyl-sn-glycero-3-phosphocholine. Phosphatidylcholine + H2O <=> 2-Acyl-sn-glycero-3-phosphocholine + Fatty acid (R01316, EC 3.1.1.32). Catalysed by phospholipase A1: 104803081, 104817189, 104827682; phospholipase A1: 104820844, 104811523.
sn-Glycero-3-phosphocholine => sn-Glycerol 3-phosphate + Choline. sn-Glycero-3-phosphocholine + H2O <=> Choline + sn-Glycerol 3-phosphate (R01030, EC 3.1.4.46). Catalysed by glycerophosphoryl diester phosphodiesterase: 104818348, 104812108; glycerophosphodiester phosphodiesterase: 104805317, 104822422, 104814200, 104825641.
sn-Glycerol 3-phosphate <=> Glycerone phosphate. sn-Glycerol 3-phosphate + NAD+ <=> Glycerone phosphate + NADH + H+ (R00842, EC 1.1.1.8). Catalysed by glycerol-3-phosphate dehydrogenase (NAD+): 104805357, 104825312, 104819110, 104813883, 104824429.
1-Acyl-sn-glycerol 3-phosphate => Phosphatidate. Phosphatidate + CoA <=> 1-Acyl-sn-glycerol 3-phosphate + Acyl-CoA (R02241, EC 2.3.1.51). Catalysed by 1-acyl-sn-glycerol-3-phosphate acyltransferase: 104803540; lysocardiolipin and lysophospholipid acyltransferase: 104806457, 104800068, 104813847; lysophospholipid acyltransferase: 104818214, 104823570; lysophosphatidic acid acyltransferase / lysophosphatidylinositol acyltransferase: 104802313, 104824457, 104817906; TAG lipase / steryl ester hydrolase / phospholipase A2 / LPA acyltransferase: 104803282, 104823215.
sn-Glycerol 3-phosphate <=> Glycerone phosphate. sn-Glycerol 3-phosphate + FAD <=> Glycerone phosphate + FADH2 (R00848, EC 1.1.5.3). Catalysed by glycerol-3-phosphate dehydrogenase: 104826896, 104824233, 104816425.
sn-Glycerol 3-phosphate => 1-Acyl-sn-glycerol 3-phosphate. sn-Glycerol 3-phosphate + Acyl-CoA <=> 1-Acyl-sn-glycerol 3-phosphate + CoA (R00851, EC 2.3.1.15). Catalysed by glycerol-3-phosphate O-acyltransferase: 104812759, 104814413; glycerol-3-phosphate O-acyltransferase 3/4: 104807394, 104819684; glycerol-3-phosphate acyltransferase: 104800824, 104801308, 104801309, 104806599, 104801404, 104815918, 104823385, 104826234, 104823129, 104826829.
CDP-glycerol => sn-Glycerol 3-phosphate. CDP-glycerol + H2O <=> CMP + sn-Glycerol 3-phosphate (R00855, EC 3.6.1.16). Catalysed by manganese-dependent ADP-ribose/CDP-alcohol diphosphatase: 104824991.
Acyl-CoA + sn-Glycerol 3-phosphate => 2-Acyl-sn-glycerol 3-phosphate. sn-Glycerol 3-phosphate + Acyl-CoA <=> 2-Acyl-sn-glycerol 3-phosphate + CoA (R06872, EC 2.3.1.198). Catalysed by glycerol-3-phosphate acyltransferase: 104800824, 104801308, 104801309, 104806599, 104801404, 104815918, 104823385, 104826234, 104823129, 104826829.
Phosphatidylserine => 2-Acyl-sn-glycero-3-phosphoserine. Phosphatidylserine + H2O <=> 2-Acyl-sn-glycero-3-phosphoserine + Fatty acid (R04034, EC 3.1.1.32). Catalysed by phospholipase A1: 104803081, 104817189, 104827682; phospholipase A1: 104820844, 104811523.
2-Acyl-sn-glycero-3-phosphocholine => sn-Glycero-3-phosphocholine. 2-Acyl-sn-glycero-3-phosphocholine + H2O <=> sn-Glycero-3-phosphocholine + Fatty acid (R02747, EC 3.1.1.5). Catalysed by lysophospholipase II: 104799650, 104818038, 104811039.
Phosphatidylethanolamine => Phosphatidate. Phosphatidylethanolamine + H2O <=> Ethanolamine + Phosphatidate (R02051, EC 3.1.4.4). Catalysed by phospholipase D1/2: 104799852, 104807516, 104806362, 104804282, 104801467, 104814211, 104815649, 104815021, 104821784, 104818028, 104818736; phospholipase D3/4: 104799020.
Phosphatidylethanolamine => Ethanolamine phosphate + 1,2-Diacyl-sn-glycerol. Phosphatidylethanolamine + H2O <=> 1,2-Diacyl-sn-glycerol + Ethanolamine phosphate (R02052, EC 3.1.4.3). Catalysed by phospholipase C: 104798943, 104800734, 104826453, 104802897.
Ethanolamine phosphate => N-Methylethanolamine phosphate. S-Adenosyl-L-methionine + Ethanolamine phosphate <=> S-Adenosyl-L-homocysteine + N-Methylethanolamine phosphate (R02037, EC 2.1.1.103). Catalysed by phosphoethanolamine N-methyltransferase: 104798729, 104809626, 104814039.
N-Methylethanolamine phosphate => Phosphodimethylethanolamine. S-Adenosyl-L-methionine + N-Methylethanolamine phosphate <=> S-Adenosyl-L-homocysteine + Phosphodimethylethanolamine (R06868, EC 2.1.1.103). Catalysed by phosphoethanolamine N-methyltransferase: 104798729, 104809626, 104814039.
Phosphodimethylethanolamine => Choline phosphate. S-Adenosyl-L-methionine + Phosphodimethylethanolamine <=> S-Adenosyl-L-homocysteine + Choline phosphate (R06869, EC 2.1.1.103). Catalysed by phosphoethanolamine N-methyltransferase: 104798729, 104809626, 104814039.
Phosphatidylethanolamine => 1-Acyl-sn-glycero-3-phosphoethanolamine. Phosphatidylethanolamine + H2O <=> 1-Acyl-sn-glycero-3-phosphoethanolamine + Fatty acid (R02053, EC 3.1.1.4). Catalysed by secretory phospholipase A2: 104808905, 104815321; TAG lipase / steryl ester hydrolase / phospholipase A2 / LPA acyltransferase: 104803282, 104823215.
sn-Glycero-3-phosphoethanolamine => Ethanolamine + sn-Glycerol 3-phosphate. sn-Glycero-3-phosphoethanolamine + H2O <=> Ethanolamine + sn-Glycerol 3-phosphate (R01470, EC 3.1.4.46). Catalysed by glycerophosphoryl diester phosphodiesterase: 104818348, 104812108; glycerophosphodiester phosphodiesterase: 104805317, 104822422, 104814200, 104825641.
1-Acyl-sn-glycero-3-phosphoethanolamine => Phosphatidylethanolamine. Phosphatidylethanolamine + CoA <=> 1-Acyl-sn-glycero-3-phosphoethanolamine + Acyl-CoA (R04480, EC 2.3.1.23). Catalysed by lysophospholipid acyltransferase: 104818214, 104823570.
Phosphatidylethanolamine => 2-Acyl-sn-glycero-3-phosphoethanolamine. Phosphatidylethanolamine + H2O <=> 2-Acyl-sn-glycero-3-phosphoethanolamine + Fatty acid (R02054, EC 3.1.1.32). Catalysed by phospholipase A1: 104803081, 104817189, 104827682; phospholipase A1: 104820844, 104811523.
2-Acyl-sn-glycero-3-phosphoethanolamine => sn-Glycero-3-phosphoethanolamine. 2-Acyl-sn-glycero-3-phosphoethanolamine + H2O <=> Fatty acid + sn-Glycero-3-phosphoethanolamine (R03417, EC 3.1.1.5). Catalysed by lysophospholipase II: 104799650, 104818038, 104811039.
Phosphatidylethanolamine => Phosphatidylserine. Phosphatidylethanolamine + L-Serine <=> Phosphatidylserine + Ethanolamine (R07376, EC 2.7.8.29). Catalysed by phosphatidylserine synthase 2: 104805051, 104824158.
CDP-diacylglycerol => Phosphatidylglycerophosphate. CDP-diacylglycerol + sn-Glycerol 3-phosphate <=> CMP + Phosphatidylglycerophosphate (R01801, EC 2.7.8.5). Catalysed by CDP-diacylglycerol---glycerol-3-phosphate 3-phosphatidyltransferase: 104809991, 104825580.
Phosphatidylglycerophosphate => Phosphatidylglycerol. Phosphatidylglycerophosphate + H2O <=> Phosphatidylglycerol + Orthophosphate (R02029, EC 3.1.3.27). Catalysed by phosphatidylglycerophosphatase: 104803221, 104802275.
Phosphatidylglycerol => 1,2-Diacyl-sn-glycerol + 1,2-Diacyl-sn-glycerol. Phosphatidylglycerol + H2O <=> 1,2-Diacyl-sn-glycerol + sn-Glycerol 3-phosphate (R02027, EC 3.1.4.3). Catalysed by phospholipase C: 104798943, 104800734, 104826453, 104802897.
CDP-diacylglycerol + Phosphatidylglycerol => Cardiolipin. Phosphatidylglycerol + CDP-diacylglycerol <=> Cardiolipin + CMP (R02030, EC 2.7.8.41). Catalysed by cardiolipin synthase (CMP-forming): 104812962.
Monolysocardiolipin => Cardiolipin. Acyl-CoA + Monolysocardiolipin <=> CoA + Cardiolipin (R09037, EC 2.3.1.-). Catalysed by monolysocardiolipin acyltransferase: 104818717, 104812307; lysocardiolipin and lysophospholipid acyltransferase: 104806457, 104800068, 104813847.
CDP-diacylglycerol => 1-Phosphatidyl-D-myo-inositol. CDP-diacylglycerol + myo-Inositol <=> CMP + 1-Phosphatidyl-D-myo-inositol (R01802, EC 2.7.8.11). Catalysed by CDP-diacylglycerol--inositol 3-phosphatidyltransferase: 104824762.
1-Acylglycerophosphoinositol => 1-Phosphatidyl-D-myo-inositol. Acyl-CoA + 1-Acylglycerophosphoinositol <=> CoA + 1-Phosphatidyl-D-myo-inositol (R09034, EC 2.3.1.-). Catalysed by lysocardiolipin and lysophospholipid acyltransferase: 104806457, 104800068, 104813847; lysophospholipid acyltransferase: 104818214, 104823570; lysophosphatidic acid acyltransferase / lysophosphatidylinositol acyltransferase: 104802313, 104824457, 104817906.
1-Acyl-sn-glycero-3-phosphoserine => Phosphatidylserine. Acyl-CoA + 1-Acyl-sn-glycero-3-phosphoserine <=> CoA + Phosphatidylserine (R09035, EC 2.3.1.-). Catalysed by lysophospholipid acyltransferase: 104818214, 104823570.
1-Acyl-sn-glycero-3-phosphoglycerol => Phosphatidylglycerol. Acyl-CoA + 1-Acyl-sn-glycero-3-phosphoglycerol <=> CoA + Phosphatidylglycerol (R09036, EC 2.3.1.-). Catalysed by lysophosphatidylcholine acyltransferase / lyso-PAF acetyltransferase: 104802006, 104808171, 104813592; lysocardiolipin and lysophospholipid acyltransferase: 104806457, 104800068, 104813847; lysophospholipid acyltransferase: 104818214, 104823570.
L-Serine => Ethanolamine. L-Serine <=> Ethanolamine + CO2 (R12757, EC 4.1.1.-). Catalysed by serine decarboxylase: 104798877, 104806853.

This pathway is Glycerophospholipid metabolism - Tarenaya hassleriana (spider flower).
KEGG pathway thj00564
Class: Metabolism > Lipid metabolism

Modules complete in this genome:
Phosphatidylethanolamine (PE) biosynthesis, ethanolamine => PE (M00092)
